One subsystem of 2682456.3 (emmamglass/ProbioticsAndWomensHealth), a genome-scale metabolic model of Veillonella nakazawae: 16 reactions and 10 genes.
The model file names no subsystems; reactions are grouped by the subsystem or pathway that their identifiers have in BiGG, VMH, KEGG or MetaCyc, so a group may be only a fragment of its pathway.
Gene identifiers with a prefix, such as vat:B7L28_00750, appear to be sequence matches in KEGG and can belong to other species.

reaction | equation | compartment | EC | gene rule | PMID
(2R,3S)-3-isopropylmalate:NAD+ oxidoreductase | 3-Isopropylmalate + NAD <-> 2-isopropyl-3-oxosuccinate + NADH + H+ | cytosol | 1.1.1.85 | vat:B7L28_00750 | -
(S)-2-acetolactate pyruvate-lyase (carboxylating) | 2 Pyruvate + H+ -> CO2 + (2S)-2-hydroxy-2-methyl-3-oxobutanoate | cytosol | 2.2.1.6, 4.1.3.18 | vdn:NCTC11831_00509 or vdn:NCTC11831_01546 or vdn:NCTC11831_00508 or vdn:NCTC11831_01545 | -
(R)-2,3-Dihydroxy-3-methylbutanoate:NADP+ oxidoreductase (isomerizing) | NADPH + H+ + (2S)-2-hydroxy-2-methyl-3-oxobutanoate <-> NADP + (2R)-2,3-dihydroxy-3-methylbutanoate | cytosol | 1.1.1.86 | vdn:NCTC11831_01543 | -
(R)-2,3-Dihydroxy-3-methylbutanoate hydro-lyase | (2R)-2,3-dihydroxy-3-methylbutanoate -> H2O + 3-Methyl-2-oxobutanoate | cytosol | 4.2.1.9 | vdn:NCTC11831_01548 | -
2-Isopropylmalate Synthase | H2O + Acetyl-CoA + 3-Methyl-2-oxobutanoate -> 2-Isopropylmalate + CoA + H+ | cytosol | 2.3.3.13, 4.1.3.12 | vpr:Vpar_0094 | -
Isopropylmalate Isomerase | 2-Isopropylmalate <-> 2-Isopropylmaleate + H2O | cytosol | 4.2.1.33 | vat:B7L28_00740 or vdn:NCTC11831_00086 | -
Isopropylmalate Isomerase | 3-Isopropylmalate <-> H2O + 2-Isopropylmaleate | cytosol | 4.2.1.33 | vat:B7L28_00740 or vdn:NCTC11831_00086 | -
(S)-2-Acetolactate methylmutase | (2S)-2-hydroxy-2-methyl-3-oxobutanoate <-> 2-Oxo-3-hydroxyisovalerate | cytosol | 1.1.1.86, 5.4.99.3 | vdn:NCTC11831_01543 | -
(R)-2,3-Dihydroxy-3-methylbutanoate:NADP+ oxidoreductase | NADP + 2,3-Dihydroxy-isovalerate <-> NADPH + H+ + 2-Oxo-3-hydroxyisovalerate | cytosol | 1.1.1.86 | vdn:NCTC11831_01543 | -
Dihydroxy-Acid Dehydratase | 2,3-Dihydroxy-3-methylvalerate -> H2O + 3MOP | cytosol | 4.2.1.9 | vdn:NCTC11831_01548 | -
(R)-2-Methylmalate Hydro-Lyase | D-Citramalate <-> H2O + Citraconate | cytosol | 4.2.1.35 | vat:B7L28_00740 or vdn:NCTC11831_00086 | -
2-methylmaleate hydratase | Citraconate + H2O <-> D-erythro-3-Methylmalate | cytosol | - | vat:B7L28_00740 or vdn:NCTC11831_00086 | -
(2R,3S)-3-methylmalate:NAD+ oxidoreductase | D-erythro-3-Methylmalate + NAD -> 2-Oxobutyrate + NADH + CO2 | cytosol | 1.1.1.85 | vat:B7L28_00750 | -
Acetolactate Synthase | Pyruvate + H+ + 2-Oxobutyrate <-> CO2 + 2-Aceto-2-hydroxybutanoate | cytosol | 2.2.1.6 | vdn:NCTC11831_00509 or vdn:NCTC11831_01546 or vdn:NCTC11831_00508 or vdn:NCTC11831_01545 | -
(S)-2-Aceto-2-hydroxybutanoate:NADP+ oxidoreductase (isomerizing) | 2-Aceto-2-hydroxybutanoate <-> (R)-3-Hydroxy-3-methyl-2-oxopentanoate | cytosol | 1.1.1.86, 5.4.99.3 | vdn:NCTC11831_01543 | -
(R)-2,3-Dihydroxy-3-methylpentanoate:NADP+ oxidoreductase | NADP + 2,3-Dihydroxy-3-methylvalerate <-> NADPH + H+ + (R)-3-Hydroxy-3-methyl-2-oxopentanoate | cytosol | 1.1.1.86 | vdn:NCTC11831_01543 | -

Subsystem: Valine, leucine and isoleucine biosynthesis